L-lysine degradation via saccharopine pathway in Sphingomonas melonis

Class: Amino-acid degradation. Proteins placed by automatic annotation (unreviewed entries).

Sub-pathway: glutaryl-CoA from L-lysine
Step 6 of 6: dihydrolipoyllysine-residue succinyltransferase (EC 2.3.1.61). Genes: HD841_001778 (A0A7Y9FMQ0)
  N(6)-[(R)-dihydrolipoyl]-L-lysyl-[protein] + succinyl-CoA = N(6)-[(R)-S(8)-succinyldihydrolipoyl]-L-lysyl-[protein] + CoA [RHEA:15213]
